Organism: Drosophila melanogaster

Receptors in cell-cell communication lists:
1. Glut1 (Glucose transporter type 1): listed by FlyPhoneDB2; other; moderate rank; prediction

Ligand: Antp
Protein name: Homeotic protein antennapedia